MapMan bin: Chromatin organisation > histone chaperone activities > histone chaperone (NRP)
Species: Cenchrus purpureus
Database: MapMan bin assignment (PLAZA 5.0)
Identifier: 12.2.7
Parent bin: Chromatin organisation > histone chaperone activities

Genes assigned to this bin (5):
- GWHGAORA061897
- GWHGAORA059553
- GWHGAORA023985
- GWHGAORA059569
- GWHGAORA024131
